# Protein homeostasis > proteolysis (part 1 of 2)

Organism: Triticum aestivum
Source: MapMan bin assignment (PLAZA 5.0)

Protein homeostasis > proteolysis > cysteine-type peptidase activities (205):
LOC123082317, LOC123150292, LOC123041712, LOC123054257, LOC123120582, LOC123121996, LOC123050555, LOC123181422, LOC123142842, LOC123112491, TraesCS6B03G1070500, LOC123141972, LOC123049680, LOC123050735, TraesCS5D03G0534800, LOC123189913, LOC123185908, LOC123086985, LOC123081003, LOC123190150, LOC123184503, LOC123145936, LOC123054921, LOC123047107, LOC123164998,
LOC123054035, LOC123046415, LOC123051916, LOC123186522, LOC123156902, LOC123072845, LOC123186526, LOC123127900, LOC123082382, LOC123055120, LOC123099433, LOC543298, LOC123099444, LOC123095714, LOC123099440, LOC123093964, LOC123070975, LOC123061314, LOC123142019, LOC123040239, LOC123172578, LOC123128152, LOC123188961, LOC123121517, TraesCS2D03G0630100,
LOC123112133, LOC542914, TraesCS4D03G0061400, LOC123042659, LOC123099445, LOC123142845, LOC123090989, LOC123137786, LOC123095809, TraesCS6B03G1072500, LOC123181013, LOC123141348, LOC123104585, LOC123101360, LOC123078394, TraesCS4A03G0707900, LOC123093108, LOC123164879, LOC123121032, LOC123139555, LOC123189001, LOC123121688, LOC123125483, LOC123131142, LOC123106135,
LOC123191418, LOC123099573, TraesCS7A03G0670400, LOC123084936, LOC123124602, LOC123103902, LOC123141971, LOC123137948, LOC100037551, LOC123052302, LOC123111288, TraesCS2B03G0147600, LOC123165929, LOC123096005, TraesCS4D03G0061300, LOC123089922, LOC123072843, LOC123094319, LOC123187798, LOC123079604, LOC123094479, LOC123150052, LOC123130467, LOC123114806, LOC123163748,
LOC123041857, TraesCS6B03G1072700, LOC123179905, LOC123128941, LOC123045220, LOC123114808, LOC123120586, LOC123098381, LOC123133956, TraesCS6B03G1072800, LOC100136958, LOC123099441, LOC123049825, LOC123063694, LOC123063693, LOC100037638, LOC123099436, LOC123047313, LOC123142843, LOC123048485, LOC123079620, LOC123103958, LOC123040237, LOC123141963, LOC123189920,
LOC123115744, LOC123122864, LOC123112857, LOC606331, LOC123120584, LOC123191395, LOC123094314, LOC123156579, LOC123044038, LOC123145251, LOC123046148, LOC123141333, LOC100127067, TraesCS4A03G0707700, LOC123128686, TraesCS7B03G0439900, LOC123090702, LOC123131144, LOC123101359, TraesCS2A03G0105700, LOC123099291, LOC123127856, LOC123144950, LOC123094316, LOC123081004,
LOC123054028, LOC123117665, TraesCS5D03G0377000, TraesCS1A03G0808300, LOC123062460, LOC123146103, LOC123040240, LOC123046146, LOC123082522, LOC123049170, LOC123082380, TraesCS6B03G1074600, LOC123137735, LOC123168118, LOC123150138, LOC100037648, LOC780631, LOC123062474, LOC123071261, LOC123094135, LOC123094321, LOC123169132, LOC123133978, LOC543297, TraesCS7A03G0873800,
LOC123119553, LOC123158391, LOC123090993, LOC123189922, LOC123103090, LOC123141347, LOC123094320, LOC123087255, LOC123141970, LOC123133979, LOC123044439, LOC123144992, LOC123142844, LOC123138403, TraesCS2D03G0103100, LOC123130485, LOC123114807, LOC123107839, LOC123111956, LOC123099446, LOC123137476, LOC123066131, LOC123139240, LOC123092113, LOC123082269,
LOC123139551, LOC123128537, LOC123186355, LOC123069944, LOC123188105

Protein homeostasis > proteolysis > serine-type peptidase activities (493):
LOC123098973, LOC123081696, LOC123148665, LOC123045369, LOC123180449, LOC123159906, LOC123084878, LOC123128757, LOC123096686, TraesCS5A03G0612900, LOC123187119, LOC123053211, LOC123181302, LOC123124002, LOC123116291, clpP, LOC123135929, LOC123049653, LOC123187084, LOC123159533, TraesCS4A03G0757400, LOC123131925, LOC123131814, LOC123091904, LOC123071734,
LOC123062346, LOC123093364, LOC123166363, LOC123182613, LOC123104878, LOC123122250, LOC123129911, LOC123132611, LOC123144904, LOC123083986, TraesCS2D03G0488900, LOC123129538, LOC123079268, LOC123143145, LOC123085194, LOC123069661, LOC123165670, LOC123062153, LOC123104554, LOC123107169, LOC123158994, LOC123101784, LOC123064935, LOC123062498, LOC123086990,
LOC123137711, LOC123069679, LOC123069134, LOC123121719, TraesCS1D03G0992000, TraesCS3B03G0265300, LOC123172305, TraesCS7B03G1132600, LOC123154963, TraesCS2D03G0188600, LOC123054776, LOC123063546, LOC123166880, LOC123078009, LOC123102109, LOC123111884, LOC123124924, TraesCS4B03G0133600, LOC123149482, LOC123172725, LOC123107171, LOC123107208, LOC123157019, LOC123050969, TraesCS6A03G0871500,
TraesCS4B03G0201100, LOC123116587, LOC123149298, TraesCS7A03G0004100, LOC123120615, LOC123158993, LOC123104531, LOC123189951, LOC123133932, LOC123054141, LOC123150508, LOC123078118, LOC123165118, LOC123047117, TraesCS5A03G0605200, LOC123182015, TraesCS6A03G0669600, LOC123161709, LOC123070664, LOC123099060, LOC123145895, LOC123121532, LOC123046274, LOC123061153, LOC123128839,
LOC123096124, LOC123158992, LOC123091208, LOC123087871, LOC123097679, LOC123137572, LOC123121763, LOC123062139, LOC123156425, LOC123093837, LOC123071305, LOC123078165, LOC123093730, LOC123062010, LOC123046384, LOC123128265, LOC123098636, LOC123133342, LOC123046197, LOC123090978, LOC123167330, LOC123088676, LOC123085272, LOC123127685, LOC123071080,
LOC123083987, LOC123101384, LOC123145014, LOC123137222, LOC123091401, LOC123157619, LOC123165025, LOC123145265, LOC123167378, LOC123156307, LOC123089327, LOC123164898, LOC123071784, LOC123163952, LOC123045662, LOC123061092, LOC123053948, TraesCS6A03G0341700, LOC123166787, LOC123158998, LOC123112811, LOC123112327, LOC123062917, LOC123051280, LOC123070712,
LOC123096370, LOC123094638, LOC123112827, LOC123156888, LOC123135928, LOC123146936, TraesCS7A03G1238200, LOC123142021, LOC123096752, LOC123128628, LOC123092800, LOC123094202, LOC123189839, LOC123152357, LOC123131724, LOC123180774, LOC123096164, LOC123135574, LOC123107168, LOC123128392, LOC123051463, LOC123190122, LOC123189087, LOC123048571, LOC123190121,
LOC123104155, LOC123187401, LOC123112392, LOC123096196, LOC123043597, LOC123160010, LOC123158385, LOC123168605, LOC123186979, LOC123056076, LOC123098477, LOC123100127, LOC123105112, LOC123142081, LOC123046387, TraesCS3B03G0448100, LOC123070916, LOC123041989, LOC123046945, LOC123137975, LOC123046386, LOC123092330, LOC123095997, LOC123053055, LOC123181921,
LOC123051042, LOC123154672, LOC123051772, LOC123061071, LOC123069506, LOC123126827, LOC123043145, LOC123061047, LOC123133552, LOC123053173, LOC123095152, LOC123071121, LOC123121856, LOC123097672, LOC123101381, LOC123191739, LOC123121762, LOC123078146, LOC123127275, LOC543105, LOC123080409, LOC123110188, LOC123074874, LOC123077337, LOC123190019,
LOC123182035, LOC123053537, LOC123077664, LOC123058561, LOC123054234, LOC123144528, LOC123104555, LOC123044709, LOC123085952, LOC123083106, LOC123167376, LOC123062183, LOC123070880, LOC123182150, LOC123113165, LOC123116294, LOC123139087, LOC123043905, LOC123148876, LOC123125194, LOC123177784, LOC123043927, LOC123046254, TraesCS3B03G1023500, LOC123079158,
LOC123080111, LOC123183368, LOC123091703, LOC123167764, LOC123086326, LOC123095195, LOC123137256, LOC123181518, LOC123155897, LOC123149534, LOC123084731, LOC123122618, LOC123070900, LOC123159565, LOC123116297, LOC123085850, LOC123061945, LOC123069639, LOC123112772, TraesCS5A03G0612700, LOC123091163, LOC123182671, LOC123124867, LOC123116299, LOC123182492,
LOC123147553, LOC123112830, LOC123108354, LOC123145267, LOC123116293, LOC123122294, LOC123070637, LOC123112178, LOC123150099, LOC123093731, LOC123051462, LOC123090977, TraesCS4B03G0133800, LOC123127440, LOC123183266, LOC123138252, LOC123057048, LOC123182510, LOC123091124, LOC123184846, LOC123116740, LOC123063046, LOC123060572, LOC123168342, LOC123104484,
TraesCS7A03G1238600, LOC123115533, LOC123124926, LOC123121913, LOC123169770, TraesCS3D03G0868600, LOC123054231, LOC123136509, LOC123122220, TraesCS6D03G0145000, LOC123095996, LOC123116298, LOC123093231, LOC123084332, LOC123086993, LOC123086771, LOC100415860, LOC123149480, LOC123097501, LOC123098746, LOC123091759, LOC123079254, LOC123063225, LOC123190034, LOC123130218,
LOC123073945, LOC123145511, LOC123097306, LOC123159683, LOC123124920, LOC123054232, LOC123096019, LOC123106013, LOC123154020, LOC123163210, LOC123086992, TraesCS6A03G0515400, LOC123107246, LOC123111964, LOC123116296, LOC123101377, LOC123113405, LOC123099723, LOC123095995, LOC123048593, LOC123038322, LOC123154733, LOC123120614, LOC123054075, LOC123077998,
LOC123086275, LOC123051771, LOC123103952, TraesCS6B03G1145000, LOC123086089, LOC123096221, LOC123072133, LOC123050832, LOC123085666, LOC123069877, LOC123090973, LOC123136415, LOC123124925, LOC123079049, TraesCS3D03G0825700, LOC123181301, LOC123168579, LOC123062311, LOC123039109, LOC123051076, LOC123098065, LOC123045336, LOC123144540, LOC123156970, LOC123056846,
LOC123121915, LOC123064794, LOC123086852, LOC123182772, LOC123079482, LOC123103748, LOC123138516, LOC123124923, LOC123169567, LOC123122316, LOC123143099, LOC123138318, LOC123092770, LOC123172256, LOC100037540, LOC123045335, LOC123183187, LOC123091381, LOC123165333, LOC123191370, TraesCS5A03G0654300, LOC123085673, LOC123187694, LOC123128169, LOC123116292,
LOC123152061, LOC123060123, LOC123060322, LOC123181263, LOC123051791, LOC123061242, LOC123039241, LOC123150405, LOC123181377, TraesCS6A03G0159300, LOC123119289, LOC123150475, LOC123107173, TraesCS1B03G0280400, LOC123096353, TraesCS6A03G0168700, LOC123145370, LOC123080252, LOC123102898, LOC123043264, TraesCS2A03G0678600, LOC123070864, LOC123136882, LOC123144328, LOC123187399,
LOC123172358, LOC123152400, LOC123169771, TraesCS4D03G0112900, LOC123086544, LOC123098093, LOC123140682, LOC100192160, LOC123100212, LOC123091978, LOC123064390, LOC543379, LOC123040166, LOC123189122, LOC123122923, LOC123107449, LOC123043596, LOC123190619, LOC123079285, LOC123190120, LOC123172254, TraesCS4D03G0019000, LOC123078732, TraesCS3A03G0899300, LOC123104014,
LOC123104450, LOC123190341, LOC123119951, LOC123101382, LOC123116588, LOC123187252, LOC123057229, LOC123068840, LOC123086558, TraesCS5A03G0612400, LOC123081655, TraesCS4D03G0018900, LOC123188460, LOC123124919, LOC123069504, TraesCS2A03G0805500, LOC123054124, LOC123124855, LOC123095130, TraesCS3B03G0372600, LOC123138108, LOC123182431, LOC123079645, LOC123187679, LOC123079122,
LOC123164984, LOC123110954, LOC123046067, LOC123082109, LOC123051129, LOC123053174, LOC123086810, LOC123097288, LOC123150519, LOC123049770, LOC123122686, LOC123054788, LOC123079299, LOC123185442, LOC123058227, LOC123091711, LOC123086747, TraesCS5D03G0083700

Protein homeostasis > proteolysis > aspartic-type peptidase activities (435):
LOC123156572, LOC123126146, LOC123078508, LOC123138128, LOC123149303, LOC123060009, TraesCS6B03G0872500, LOC123151635, LOC123059939, LOC123191112, LOC123053058, LOC123164904, LOC123048994, LOC123169469, LOC123116373, LOC123111062, LOC123049167, LOC123045599, LOC123098979, LOC123096322, LOC123074187, LOC123067869, LOC123128217, TraesCS2D03G1334800, LOC123156974,
TraesCS7A03G0510800, TraesCS7D03G0499600, TraesCS7B03G0334500, TraesCS3A03G0265600, TraesCS3B03G0343300, LOC123086687, TraesCS7D03G0499200, LOC123066497, LOC123059274, TraesCS3A03G0094300, TraesCS4A03G1127900, LOC123110880, LOC123113229, LOC123045598, TraesCS7B03G0332900, TraesCS2D03G0237300, LOC123167351, TraesCS3B03G1278100, LOC123047492, LOC123124408, LOC123141345, LOC123071393, LOC123055703, LOC123100512, TraesCS7A03G1219100,
LOC123082241, TraesCS5B03G1216400, LOC123108091, LOC123083538, LOC123053440, LOC123075540, LOC123041176, LOC123100037, LOC123183165, LOC100037518, TraesCS5A03G0147700, LOC123091353, LOC123066501, LOC123141716, LOC123152882, LOC123160976, TraesCS2A03G0466000, LOC123045222, TraesCS2A03G0336800, LOC123146964, LOC123112072, LOC123153255, LOC123066496, LOC123094527, LOC123154746,
LOC123158468, TraesCS5A03G0063400, LOC123058929, LOC123094581, LOC123167244, LOC123183664, LOC123149393, LOC123075539, LOC123076169, TraesCS2D03G0473600, LOC123130484, LOC123149686, TraesCS3D03G0968300, LOC123050634, LOC123150299, LOC123080169, TraesCS7A03G1185600, LOC123102041, LOC123083536, LOC123153001, TraesCS6D03G0174100, TraesCS5D03G1162700, LOC123067089, TraesCS5D03G0085000, LOC606307,
LOC123066714, LOC123150458, LOC123138199, TraesCS3A03G0264400, LOC123051645, TraesCS3B03G0332500, LOC123117705, LOC123188977, LOC123062571, TraesCS6B03G1150500, LOC123165033, LOC123117296, LOC123170861, LOC123148185, TraesCS7D03G0499800, LOC123157466, LOC123155833, LOC123186570, LOC778398, LOC123083329, LOC123043867, LOC123059242, LOC123103839, LOC123162393, LOC123169073,
LOC123101155, TraesCS7A03G1150900, LOC123079361, LOC123128350, LOC123070187, LOC123149522, LOC123185174, LOC123042740, LOC123161111, LOC123145316, LOC123074189, LOC123124889, LOC123065037, LOC123148386, LOC123043441, TraesCS7A03G0510600, LOC123058018, LOC123055111, LOC123145089, LOC123122738, LOC123112166, LOC123087977, LOC123053441, TraesCS7A03G0521500, LOC123166359,
LOC123084232, LOC123073743, TraesCS6B03G1046900, TraesCS1A03G0996600, TraesCS7B03G1200800, LOC123084674, LOC123185175, TraesCS7B03G1015500, LOC123101154, TraesCS7B03G1056300, TraesCS3B03G1077600, LOC123075534, LOC123170419, LOC123162381, LOC123164696, LOC123154036, LOC123104929, LOC123106119, TraesCS7A03G1219300, LOC123075496, LOC123078729, LOC123088482, LOC123066500, LOC123112902, LOC123180355,
TraesCS7A03G0476200, LOC123066306, LOC123070578, LOC123059582, LOC123099642, LOC123062047, LOC123098710, LOC123177995, TraesCS4D03G0135300, LOC123161954, LOC123074185, LOC123191520, LOC123042738, LOC123048723, LOC123059278, TraesCS6D03G0818900, TraesCS5B03G1269700, LOC123051741, TraesCS3A03G0264200, TraesCS7B03G0992800, LOC123102406, LOC123066307, LOC123136074, LOC123075721, LOC123094964,
LOC123107143, LOC123091304, LOC123048721, LOC123099602, LOC123124891, LOC123146409, LOC123093674, LOC123093433, LOC123187230, TraesCS4B03G0868700, LOC123108500, LOC123117703, LOC123065043, LOC123070769, LOC123154743, LOC123099155, LOC123162421, LOC123150384, LOC123138043, LOC123099676, LOC123057678, LOC123131246, LOC123058019, LOC123041177, TraesCS5D03G0335700

Identifier: 19.4
Parent bin: Protein homeostasis
Child terms with annotated genes: Protein homeostasis > proteolysis > cysteine-type peptidase activities (205); Protein homeostasis > proteolysis > serine-type peptidase activities (493); Protein homeostasis > proteolysis > aspartic-type peptidase activities (435); Protein homeostasis > proteolysis > threonine-type peptidase activities (8); Protein homeostasis > proteolysis > metallopeptidase activities (252); Protein homeostasis > proteolysis > protease inhibitor activities (364)
